DNA replication - Bacillus pseudomycoides 219298
KEGG pathway bmyc03030
Organism: Bacillus pseudomycoides 219298 (Prokaryotes > Bacteria > Bacilli > Bacillus)
The steps and any description are KEGG's general ones. This genome's genes are matched to them by orthology.
Class: Genetic Information Processing > Replication and repair

## Genes
- DJ92_585: exonuclease, DNA polymerase III, epsilon subunit family domain protein [K02342; EC 2.7.7.7]
- dnaE (DJ92_1690): DNA polymerase III, alpha subunit [K02337; EC 2.7.7.7]
- polC (DJ92_905): DNA polymerase III, alpha subunit, Gram-positive type [K03763; EC 2.7.7.7]
- dnaX (DJ92_2608): DNA polymerase III, subunit gamma and tau [K02343; EC 2.7.7.7]
- holB (DJ92_2622): DNA polymerase III, delta' subunit [K02341; EC 2.7.7.7]
- holA (DJ92_1428): DNA polymerase III, delta subunit [K02340; EC 2.7.7.7]
- dnaN (DJ92_2585): DNA polymerase III, beta subunit [K02338; EC 2.7.7.7]
- dnaB (DJ92_2563): replicative DNA helicase [K02314; EC 5.6.2.3]
- dnaB (DJ92_3510): replicative DNA helicase [K02314; EC 5.6.2.3]
- dnaB (DJ92_876): replicative DNA helicase [K02314; EC 5.6.2.3]
- dnaG (DJ92_1397): DNA primase [K02316; EC 2.7.7.101]
- ssb (DJ92_2568): single-stranded DNA-binding protein ssb [K03111]
- ssb (DJ92_4738): single-stranded DNA-binding protein ssb [K03111]
- ssb (DJ92_5658): single-stranded DNA-binding protein ssb [K03111]
- rnhA (DJ92_4241): 14.7 kDa ribonuclease H-like protein [K03469; EC 3.1.26.4]
- DJ92_4244: RNase H family protein [K03469; EC 3.1.26.4]
- rnhB (DJ92_924): ribonuclease HII [K03470; EC 3.1.26.4]
- rnhC (DJ92_1640): ribonuclease HIII [K03471; EC 3.1.26.4]
- polA (DJ92_1672): DNA polymerase I [K02335; EC 2.7.7.7]
- ligA (DJ92_2934): DNA ligase, NAD-dependent [K01972; EC 6.5.1.2]
